MapMan bin: Protein homeostasis > protein quality control > cytosolic  Hsp70 chaperone system > chaperone (Hsp70)
Species: Sorghum bicolor
Database: MapMan bin assignment (PLAZA 5.0)
Identifier: 19.1.5.1
Parent bin: Protein homeostasis > protein quality control > cytosolic  Hsp70 chaperone system

Genes assigned to this bin (7):
- LOC8072550 (probable mediator of RNA polymerase II transcription subunit 37c)
- LOC8057776 (heat shock 70 kDa protein)
- Sobic.006G055600
- LOC8084921 (heat shock cognate 70 kDa protein)
- LOC8085292 (heat shock 70 kDa protein 8)
- LOC8074234 (probable mediator of RNA polymerase II transcription subunit 37c)
- LOC8084930 (heat shock cognate 70 kDa protein 2)
